Protoporphyrin-IX biosynthesis in Allosphingosinicella flava

Class: Porphyrin-containing compound metabolism. Proteins placed by automatic annotation (unreviewed entries).

Sub-pathway: 5-aminolevulinate from glycine
Step 1 of 1: 5-aminolevulinate synthase (EC 2.3.1.37). Genes: hemA (IC614_02250, A0A7T2GKE0)
  succinyl-CoA + glycine + H(+) = 5-aminolevulinate + CO2 + CoA [RHEA:12921]

Sub-pathway: coproporphyrinogen-III from 5-aminolevulinate
Step 1 of 4: porphobilinogen synthase (EC 4.2.1.24). Genes: hemB (IC614_01825, A0A7T2LMB3)
  2 5-aminolevulinate = porphobilinogen + 2 H2O + H(+) [RHEA:24064]
Step 2 of 4: hydroxymethylbilane synthase (EC 2.5.1.61). Genes: hemC (IC614_09210, A0A7T2GIH3)
  4 porphobilinogen + H2O = hydroxymethylbilane + 4 NH4(+) [RHEA:13185]
Step 4 of 4: uroporphyrinogen decarboxylase (EC 4.1.1.37). Genes: hemE (IC614_09380, A0A7T2GIJ8)
  uroporphyrinogen III + 4 H(+) = coproporphyrinogen III + 4 CO2 [RHEA:19865]

Sub-pathway: protoporphyrin-IX from protoporphyrinogen-IX
Step 1 of 1. Genes: IC614_09375 (A0A7T2GLZ9)
  protoporphyrinogen IX + 3 A = protoporphyrin IX + 3 AH2 [RHEA:62000]
